Flavobacterium_frigidarium_S26_bc22_testmultiplegenomes (TheMEMOLab/SalmonMicrobialGenomeAtlas_SMGA): Pyruvate metabolism
Organism: Flavobacterium frigidarium
18 reactions and 23 genes.

- Aminoacetaldehyde + H2O + NAD+ ⇌ Glycine + 2 H+ + NADH in the cytosol. aldehyde dehydrogenase (aminoacetaldehyde, nad[c]), encoded by Flavobacterium_frigidarium_S26_bc22__testmultiplegenomes.RAST.CDS.1950 or Flavobacterium_frigidarium_S26_bc22__testmultiplegenomes.RAST.CDS.538.
- Acetaldehyde + CoA + NAD+ ⇌ Acetyl-CoA + H+ + NADH in the cytosol. acetaldehyde dehydrogenase (acetylating) (EC 1.2.1.10), encoded by Flavobacterium_frigidarium_S26_bc22__testmultiplegenomes.RAST.CDS.1261.
- Acetyl-CoA + Carboxybiotin-carboxyl-carrier protein → Holocarboxylase (biotin covalent bound to Lys residue of apoC) + Malonyl-CoA in the cytosol. Acetyl-CoA:carbon-dioxide ligase (ADP-forming), encoded by Flavobacterium_frigidarium_S26_bc22__testmultiplegenomes.RAST.CDS.847 and Flavobacterium_frigidarium_S26_bc22__testmultiplegenomes.RAST.CDS.1260.
- Acetyl-CoA + phosphate ⇌ Acetyl phosphate + CoA in the cytosol. phosphotransacetylase (EC 2.3.1.8), encoded by Flavobacterium_frigidarium_S26_bc22__testmultiplegenomes.RAST.CDS.2817 or Flavobacterium_frigidarium_S26_bc22__testmultiplegenomes.RAST.CDS.2816.
- Acetate + ATP ⇌ Acetyl phosphate + ADP in the cytosol. acetate kinase (EC 2.7.2.1, 2.7.2.15), encoded by Flavobacterium_frigidarium_S26_bc22__testmultiplegenomes.RAST.CDS.2818.
- D-Glyceraldehyde + H+ + NADH ⇌ Glycerol + NAD+ in the cytosol. alcohol dehydrogenase (glycerol) (EC 1.1.1.21, 1.1.1.72), encoded by Flavobacterium_frigidarium_S26_bc22__testmultiplegenomes.RAST.CDS.1261.
- butanol + NAD+ ⇌ Butanal + H+ + NADH in the cytosol. alcohol dehydrogenase (butanol) (EC 1.1.1, 1.1.1.-), encoded by Flavobacterium_frigidarium_S26_bc22__testmultiplegenomes.RAST.CDS.1810.
- H+ + NADH + Propanal ⇌ NAD+ + 1-Propanol in the cytosol. alcohol dehydrogenase Propanal, encoded by Flavobacterium_frigidarium_S26_bc22__testmultiplegenomes.RAST.CDS.1261.
- H2O + (S)-lactaldehyde + NAD+ → 2 H+ + L-lactate + NADH in the cytosol. Lactaldehyde Dehydrogenase (EC 1.2.1.22), encoded by Flavobacterium_frigidarium_S26_bc22__testmultiplegenomes.RAST.CDS.1788 or Flavobacterium_frigidarium_S26_bc22__testmultiplegenomes.RAST.CDS.250.
- D-lactate + NAD+ ⇌ H+ + NADH + Pyruvate in the cytosol. D-Lactate Dehydrogenase (EC 1.1.1.28), encoded by Flavobacterium_frigidarium_S26_bc22__testmultiplegenomes.RAST.CDS.992.
- 2-Oxobutanoate + H+ + Pyruvate → (S)-2-Aceto-2-hydroxybutanoate + CO2 in the cytosol. 2-aceto-2-hydroxybutanoate synthase (EC 2.2.1.6), encoded by Flavobacterium_frigidarium_S26_bc22__testmultiplegenomes.RAST.CDS.3236 or Flavobacterium_frigidarium_S26_bc22__testmultiplegenomes.RAST.CDS.3237.
- CoA + NAD+ + Pyruvate → Acetyl-CoA + CO2 + NADH in the cytosol. pyruvate dehydrogenase (EC 1.2.1, 1.2.1.51, 1.2.4.1), encoded by Flavobacterium_frigidarium_S26_bc22__testmultiplegenomes.RAST.CDS.1177 or (Flavobacterium_frigidarium_S26_bc22__testmultiplegenomes.RAST.CDS.556 or Flavobacterium_frigidarium_S26_bc22__testmultiplegenomes.RAST.CDS.2665) or Flavobacterium_frigidarium_S26_bc22__testmultiplegenomes.RAST.CDS.1246 or Flavobacterium_frigidarium_S26_bc22__testmultiplegenomes.RAST.CDS.1176.
- H2O + Pyruvate + Ubiquinone-8 → Acetate + CO2 + Ubiquinol-8 in the cytosol. pyruvate oxidase, encoded by Flavobacterium_frigidarium_S26_bc22__testmultiplegenomes.RAST.CDS.3110.
- D-lactate + Ubiquinone-8 → Pyruvate + Ubiquinol-8 in the cytosol. D-lactate dehydrogenase, encoded by Flavobacterium_frigidarium_S26_bc22__testmultiplegenomes.RAST.CDS.992.
- L-malate + NADP+ → CO2 + NADPH + Pyruvate in the cytosol. Malic Enzyme (NADP) (EC 1.1.1.40), encoded by Flavobacterium_frigidarium_S26_bc22__testmultiplegenomes.RAST.CDS.2142.
- Dihydroxyacetone phosphate → methylglyoxal + phosphate in the cytosol. Methylglyoxal Synthase (EC 4.2.3.3), encoded by Flavobacterium_frigidarium_S26_bc22__testmultiplegenomes.RAST.CDS.411.
- H+ + methylglyoxal + NADPH → hydroxyacetone + NADP+ in the cytosol. Aldose Reductase (Methylglyoxal) (EC 1.1.1, 1.1.1.-), encoded by Flavobacterium_frigidarium_S26_bc22__testmultiplegenomes.RAST.CDS.1810.
- H+ + Oxaloacetate + phosphate ⇌ CO2 + H2O + Phosphoenolpyruvate in the cytosol. phosphoenolpyruvate carboxylase, reversible, encoded by Flavobacterium_frigidarium_S26_bc22__testmultiplegenomes.RAST.CDS.3297.